A KEGG organism pathway
Organism: Methylovirgula sp. HY1 (Prokaryotes > Bacteria > Alphaproteobacteria > Methylovirgula)
Derived from the reference map by orthology, which does not show that the pathway is active here.
Only part of this genome's gene assignments is listed here.

Reaction sequence 1:
1. UDP-glucose => UDP-glucuronate. UDP-glucose + H2O + 2 NAD+ <=> UDP-glucuronate + 2 NADH + 2 H+ (R00286, EC 1.1.1.22). Catalysed by UDPglucose 6-dehydrogenase: rkpK (MHY1_03000).
2. UDP-glucuronate <=> UDP-D-galacturonate (R01385, EC 5.1.3.6). Catalysed by UDP-glucuronate 4-epimerase: galE1 (MHY1_01887).

Name of this pathway: Ascorbate and aldarate metabolism - Methylovirgula sp. HY1
KEGG pathway mehy00053
Class: Metabolism > Carbohydrate metabolism

Modules complete in this genome:
* UDP-GlcA/GalA biosynthesis, UDP-Glc => UDP-GlcA => UDP-GalA (M00999)
